Candidatus Riesia pediculicola HHAC

Carbohydrate-active enzymes of this genome, by CAZy family (locus or protein name [GenBank protein]).
Taxonomy ID: 401619
Lineage: cellular organisms; Bacteria; Pseudomonadati; Pseudomonadota; Gammaproteobacteria; Enterobacterales; Enterobacteriaceae; Candidatus Riesia
GlycosylTransferases (GT) in 2 proteins

GT28
  AOE55_02130 [ARC53933.1]
GT119
  AOE55_00425 [ARC53623.1]